Organism: Prasinoderma coloniale
Source: MapMan bin assignment (PLAZA 5.0)

Component E1 heterodimer (2):
PRCOL_00003595, PRCOL_00001327

Component E2 (2):
PRCOL_00002658, PRCOL_00005279

Dihydrolipoamide component E3 (1):
PRCOL_00006115

Regulation (2):
PRCOL_00002805, PRCOL_00006564

MapMan bin: Cellular respiration > pyruvate oxidation > mitochondrial pyruvate dehydrogenase complex
Identifier: 2.2.1
Parent bin: Cellular respiration > pyruvate oxidation
Child terms with annotated genes: Cellular respiration > pyruvate oxidation > mitochondrial pyruvate dehydrogenase complex > component E1 heterodimer (2); Cellular respiration > pyruvate oxidation > mitochondrial pyruvate dehydrogenase complex > component E2 (2); Cellular respiration > pyruvate oxidation > mitochondrial pyruvate dehydrogenase complex > dihydrolipoamide dehydrogenase component E3 (1); Cellular respiration > pyruvate oxidation > mitochondrial pyruvate dehydrogenase complex > regulation (2)
